Phosphotransferase system (PTS) - Actinoplanes friuliensis
KEGG pathway afs02060
Organism: Actinoplanes friuliensis (Prokaryotes > Bacteria > Actinomycetota > Actinoplanes)
Derived from the reference map by orthology, which does not show that the pathway is active here.
Class: Environmental Information Processing > Membrane transport

The phosphoenolpyruvate (PEP)-dependent phosphotransferase system (PTS) is a major mechanism used by bacteria for uptake of carbohydrates, particularly hexoses, hexitols, and disaccharides, where the source of energy is from PEP. The PTS consists of two general components, enzyme I (EI) and histidine phosphocarrier protein (HPr), and of membrane-bound sugar specific permeases (enzymes II). Each enzyme II (EII) complex consists of one or two hydrophobic integral membrane domains (domains C and D) and two hydrophilic domains (domains A and B). EII complexes may exist as distinct proteins or as a single multidomain protein. The PTS catalyzes the uptake of carbohydrates and their conversion into their respective phosphoesters during transport. There are four successive phosphoryl transfers in the PTS. Initial autophosphorylation of EI, using PEP as a substrate, is followed by transfer of the phosphoryl group from EI to HPr. EIIA catalyzes the self-phosphoryl transfer from HPr after which the phosphoryl group is transferred to histidine or cysteine residues of EIIB. The sugar is transported through the membrane-bound EIIC and is phosphorylated by the appropriate sugar-specific EIIB.

[Interactions and regulation (reference wiring, genes placed by orthology)]
* AFR_02985 [ptsI] activates AFR_02980 [ptsH] by phosphorylation.
* AFR_02980 [ptsH] activates AFR_02975 [cmtB]/AFR_02960 [mtlA] by phosphorylation.
* AFR_02975 [cmtB]/AFR_02960 [mtlA] is linked to D-Mannitol 1-phosphate (relation type not given).
* AFR_02985 [ptsI] activates AFR_16385 [fruB]/AFR_02980 [ptsH] by phosphorylation.
* AFR_08600 [fruK]/AFR_33850 [fruK] is linked to beta-D-Fructose 1,6-bisphosphate (relation type not given).
* Mannitol is linked to AFR_02975 [cmtB]/AFR_02960 [mtlA] (relation type not given).

[Genes]
* AFR_02985: putative phosphoenolpyruvate-protein phosphotransferase [K08483; EC 2.7.3.9]
* AFR_02980: putative phosphocarrier protein HPr [K02784]
* AFR_02975: phosphoenolpyruvate-dependent sugar phosphotransferase system EIIA 2 [K02798; EC 2.7.1.197]
* AFR_02960: PTS system mannitol-specific transporter subunit IIC [K02800; EC 2.7.1.197]
* AFR_16385: multiphosphoryl transfer protein (MTP) [K23993; EC 2.7.3.9, 2.7.1.202]
* AFR_08600: PfkB domain-containing protein [K00882; EC 2.7.1.56]
* AFR_33850: PfkB domain-containing protein [K00882; EC 2.7.1.56]
